Chorismate biosynthesis in Rhodovarius crocodyli

Class: Metabolic intermediate biosynthesis. Proteins placed by automatic annotation (unreviewed entries).

Sub-pathway: chorismate from D-erythrose 4-phosphate and phosphoenolpyruvate
Step 3 of 7: 3-dehydroquinate dehydratase (EC 4.2.1.10). Genes: aroQ (EOD42_08350, A0A437MJH3), aroQ (EOD42_05805, A0A437MPM1)
  3-dehydroquinate = 3-dehydroshikimate + H2O [RHEA:21096]
Step 4 of 7: shikimate dehydrogenase (NADP(+)) (EC 1.1.1.25). Genes: aroE (EOD42_18995, A0A437M3M2)
  shikimate + NADP(+) = 3-dehydroshikimate + NADPH + H(+) [RHEA:17737]
Step 6 of 7: 3-phosphoshikimate 1-carboxyvinyltransferase (EC 2.5.1.19). Genes: aroA (EOD42_11600, A0A437MH90)
  3-phosphoshikimate + phosphoenolpyruvate = 5-O-(1-carboxyvinyl)-3-phosphoshikimate + phosphate [RHEA:21256]
Step 7 of 7: chorismate synthase (EC 4.2.3.5). Genes: aroC (EOD42_15480, A0A437MDF3)
  5-O-(1-carboxyvinyl)-3-phosphoshikimate = chorismate + phosphate [RHEA:21020]
